L-histidine degradation into L-glutamate in Mycetocola lacteus

Class: Amino-acid degradation. Proteins placed by automatic annotation (unreviewed entries).

Sub-pathway: N-formimidoyl-L-glutamate from L-histidine
Step 1 of 3: histidine ammonia-lyase (EC 4.3.1.3). Genes: hutH (D9V34_02580, A0A3L7AYI5)
  L-histidine = trans-urocanate + NH4(+) [RHEA:21232]
Step 2 of 3: urocanate hydratase (EC 4.2.1.49). Genes: hutU (D9V34_02595, A0A3L7AW20)
  4-imidazolone-5-propanoate = trans-urocanate + H2O [RHEA:13101]
Step 3 of 3: imidazolonepropionase (EC 3.5.2.7). Genes: hutI (D9V34_02590, A0A3L7ATC0)
  4-imidazolone-5-propanoate + H2O = N-formimidoyl-L-glutamate [RHEA:23660]
